Organism: Tarenaya hassleriana
Source: MapMan bin assignment (PLAZA 5.0)

Genes assigned to this bin (1):
- THA.LOC104799406

MapMan bin: Carbohydrate metabolism > starch metabolism > degradation > maltose metabolism > cytosolic alpha-glucan phosphorylase
Identifier: 3.2.3.5.2
Parent bin: Carbohydrate metabolism > starch metabolism > degradation > maltose metabolism
